Interleukin-37 signaling

Organism: Sus scrofa
Source: Reactome R-SSC-9008059; GO: cellular response to cytokine stimulus (GO:0071345)

Inferred computationally, by protein orthology, from the curated human pathway; names of forms and residue numbers follow that pathway's proteins.

Part of: Interleukin-1 family signaling

References, PMID: 24481253, 18390730, 28548248, 20935647, 12096920, 25729923, 22047735, 12809600

Steps (the source gives no order):

Step 1. TBK1 phosphorylation
Equation: ATP + TBK1 → ADP + phospho-A0A287AL42 (TBK1)
Compartment: cytosol
Where:
  phospho-A0A287AL42 (TBK1): with O4'-phospho-L-tyrosine at 649
References, PMID: 11839743, 19307177, 25729923

Step 2. STAT3 phosphorylation
Equation: Homologues of STAT3 + ATP → ADP + Homologues of p-Y705-STAT3
Compartment: cytosol
Where:
  Homologues of STAT3 = any of STAT3
  Homologues of p-Y705-STAT3 = any of phospho-STAT3(2-770) {O4'-phospho-L-tyrosine at 705}
References, PMID: 24058791, 25729923

Members (2): STAT3, TBK1